XMP biosynthesis via de novo pathway in Glycine soja

Class: Purine metabolism. Proteins placed by automatic annotation (unreviewed entries).

Sub-pathway: XMP from IMP
Step 1 of 1: IMP dehydrogenase (EC 1.1.1.205). Genes: D0Y65_042117 (A0A445GYK4), D0Y65_020742 (A0A445JFJ5)
  IMP + NAD(+) + H2O = XMP + NADH + H(+) [RHEA:11708]
